A KEGG organism pathway
Organism: Desulfoluna limicola (Prokaryotes > Bacteria > Thermodesulfobacteriota > Desulfoluna)
Projected from a reference pathway through KEGG orthologs, so not all of it need apply to this organism.

Reactions
Glutathione => Cys-Gly + L-Glutamate. Glutathione + H2O <=> Cys-Gly + L-Glutamate (R00494, EC 3.4.19.13). Catalysed by gamma-glutamyltranspeptidase / glutathione hydrolase: DSLASN_07510, DSLASN_11000.
Cys-Gly => Glycine + L-Cysteine. Cys-Gly + H2O <=> L-Cysteine + Glycine (R00899, EC 3.4.11.1, 3.4.11.2). Catalysed by leucyl aminopeptidase: pepA (DSLASN_02140); aminopeptidase N: pepN (DSLASN_04260).
Glutathione + L-Amino acid => (5-L-Glutamyl)-L-amino acid + Cys-Gly. Glutathione + L-Amino acid <=> Cys-Gly + (5-L-Glutamyl)-L-amino acid (R01262, EC 2.3.2.2). Catalysed by gamma-glutamyltranspeptidase / glutathione hydrolase: DSLASN_07510, DSLASN_11000.
R-S-Glutathione => R-S-Cysteinylglycine + L-Glutamate. R-S-Glutathione + H2O <=> R-S-Cysteinylglycine + L-Glutamate (R03916, EC 2.3.2.2). Catalysed by gamma-glutamyltranspeptidase / glutathione hydrolase: DSLASN_07510, DSLASN_11000.
R-S-Cysteinylglycine => S-Substituted L-cysteine + Glycine. R-S-Cysteinylglycine + H2O <=> S-Substituted L-cysteine + Glycine (R04951, EC 3.4.11.1, 3.4.11.2). Catalysed by leucyl aminopeptidase: pepA; aminopeptidase N: pepN.
NADP+ => NADPH. Isocitrate + NADP+ <=> 2-Oxoglutarate + CO2 + NADPH + H+ (R00267, EC 1.1.1.42). Catalysed by isocitrate dehydrogenase: icd (DSLASN_06250).

The pathway described above: Glutathione metabolism - Desulfoluna limicola
KEGG pathway dek00480
Class: Metabolism > Metabolism of other amino acids
